A KEGG organism pathway
Organism: Roseovarius rhodophyticola (Prokaryotes > Bacteria > Alphaproteobacteria > Roseovarius)
Projected from a reference pathway through KEGG orthologs, so not all of it need apply to this organism.
Only part of this genome's gene assignments is listed here.

## Reaction sequence 1 (genes listed for only part of it)
Step 1: Phosphoenolpyruvate + D-Erythrose 4-phosphate => 2-Dehydro-3-deoxy-D-arabino-heptonate 7-phosphate. Reaction R01826.
Step 2: 2-Dehydro-3-deoxy-D-arabino-heptonate 7-phosphate => 3-Dehydroquinate. 2-Dehydro-3-deoxy-D-arabino-heptonate 7-phosphate <=> 3-Dehydroquinate + Orthophosphate (R03083, EC 4.2.3.4). Catalysed by 3-dehydroquinate synthase: aroB (RZS32_017430).
Step 3: 3-Dehydroquinate <=> 3-Dehydroshikimate. 3-Dehydroquinate <=> 3-Dehydroshikimate + H2O (R03084, EC 4.2.1.10). Catalysed by 3-dehydroquinate dehydratase II: aroQ (RZS32_016055).
Step 4: 3-Dehydroshikimate <=> Shikimate. Reaction R02413.
Step 5: Shikimate => Shikimate 3-phosphate. Reaction R02412.
Step 6: Shikimate 3-phosphate <=> 5-O-(1-Carboxyvinyl)-3-phosphoshikimate. Phosphoenolpyruvate + Shikimate 3-phosphate <=> Orthophosphate + 5-O-(1-Carboxyvinyl)-3-phosphoshikimate (R03460, EC 2.5.1.19). Catalysed by 3-phosphoshikimate 1-carboxyvinyltransferase: aroA (RZS32_002470).
Step 7: 5-O-(1-Carboxyvinyl)-3-phosphoshikimate => Chorismate. 5-O-(1-Carboxyvinyl)-3-phosphoshikimate <=> Chorismate + Orthophosphate (R01714, EC 4.2.3.5). Catalysed by chorismate synthase: aroC (RZS32_006350).

## Reaction sequence 2 (genes listed for only part of it)
Step 1: Chorismate => Anthranilate. Chorismate + Ammonia <=> Anthranilate + Pyruvate + H2O (R00985, EC 4.1.3.27). Catalysed by anthranilate synthase component I: trpE (RZS32_017595). Alternatively: Chorismate + L-Glutamine <=> Anthranilate + Pyruvate + L-Glutamate (R00986, EC 4.1.3.27). Catalysed by anthranilate synthase component I: trpE.
Step 2: Anthranilate <=> N-(5-Phospho-D-ribosyl)anthranilate. Reaction R01073.
Step 3: N-(5-Phospho-D-ribosyl)anthranilate <=> 1-(2-Carboxyphenylamino)-1-deoxy-D-ribulose 5-phosphate. Reaction R03509.
Step 4: 1-(2-Carboxyphenylamino)-1-deoxy-D-ribulose 5-phosphate <=> Indoleglycerol phosphate. 1-(2-Carboxyphenylamino)-1-deoxy-D-ribulose 5-phosphate <=> Indoleglycerol phosphate + CO2 + H2O (R03508, EC 4.1.1.48). Catalysed by indole-3-glycerol phosphate synthase: trpC (RZS32_017725).
Step 5: Indoleglycerol phosphate <=> L-Tryptophan. L-Serine + Indoleglycerol phosphate <=> L-Tryptophan + D-Glyceraldehyde 3-phosphate + H2O (R02722, EC 4.2.1.20). Catalysed by tryptophan synthase alpha chain: trpA (RZS32_002075).

## Further reactions
* Indoleglycerol phosphate <=> Indole. Indoleglycerol phosphate <=> Indole + D-Glyceraldehyde 3-phosphate (R02340, EC 4.2.1.20). Catalysed by tryptophan synthase alpha chain: trpA.
* Indole => L-Tryptophan. L-Serine + Indole <=> L-Tryptophan + H2O (R00674, EC 4.2.1.20). Catalysed by tryptophan synthase alpha chain: trpA.

This pathway is Phenylalanine, tyrosine and tryptophan biosynthesis - Roseovarius rhodophyticola.
KEGG pathway rrl00400
Class: Metabolism > Amino acid metabolism

## Modules complete in this genome
* Shikimate pathway, phosphoenolpyruvate + erythrose-4P => chorismate (M00022)
* Tryptophan biosynthesis, chorismate => tryptophan (M00023)
